Protein biosynthesis > ribosome biogenesis > rRNA biosynthesis > post-transcriptional rRNA modification > pseudouridylation > H/ACA small nucleolar ribonucleoprotein (snoRNP) rRNA pseudouridylation complex > core component Nop10
Punica granatum, MapMan bin assignment (PLAZA 5.0)

Identifier: 17.1.1.2.2.1.3
Parent bin: Protein biosynthesis > ribosome biogenesis > rRNA biosynthesis > post-transcriptional rRNA modification > pseudouridylation > H/ACA small nucleolar ribonucleoprotein (snoRNP) rRNA pseudouridylation complex

Genes assigned to this bin (1):
- PGR031G0633
